A KEGG organism pathway
Organism: Silurus meridionalis (southern catfish) (Eukaryotes > Animals > Fishes > Siluriformes)
Derived from the reference map by orthology, which does not show that the pathway is active here.

Reactions
* Morphine (BAN) => Morphine-3-glucuronide. Morphine + UDP-glucuronate <=> Morphine-3-glucuronide + UDP (R08262, EC 2.4.1.17). Catalysed by glucuronosyltransferase: 124377947, 124377948, 124379301, 124379542, 124379740, 124383304, ugt5g1 (124387863), 124392097, 124392098, ugt5f1 (124396104), ugt5e1 (124400265).
* Morphine (BAN) => Morphine-6-glucuronide. Morphine + UDP-glucuronate <=> Morphine-6-glucuronide + UDP (R08263, EC 2.4.1.17). Catalysed by glucuronosyltransferase: 124377947, 124377948, 124379301, 124379542, 124379740, 124383304, ugt5g1, 124392097, 124392098, ugt5f1, ugt5e1.
* Codeine (USP) => Codeine-6-glucuronide. UDP-glucuronate + Codeine <=> UDP + Codeine-6-glucuronide (R08261, EC 2.4.1.17). Catalysed by glucuronosyltransferase: 124377947, 124377948, 124379301, 124379542, 124379740, 124383304, ugt5g1, 124392097, 124392098, ugt5f1, ugt5e1.
* Tamoxifen (INN) => Tamoxifen N-oxide. Tamoxifen + Oxygen + NADPH + H+ <=> Tamoxifen N-oxide + NADP+ + H2O (R08266, EC 1.14.13.8). Catalysed by dimethylaniline monooxygenase (N-oxide forming) / hypotaurine monooxygenase: 124377126, 124377270, 124403694.
* Aldophosphamide => 4-Glutathionyl cyclophosphamide. Aldophosphamide + Glutathione <=> 4-Glutathionyl cyclophosphamide + H2O (R08280, EC 2.5.1.18). Catalysed by glutathione S-transferase: gsta.1 (124376975), mgst3a (124377466), mgst3b (124378331), gstt2 (124380673), gstr (124392183), 124396226, gstt1b (124398454), 124399890, 124400926; glutathione S-transferase kappa 1: gstk1 (124384095); glutathione S-transferase P: 124392962.
* Aldophosphamide => Alcophosphamide. Aldophosphamide + NADH + H+ <=> Alcophosphamide + NAD+ (R08281, EC 1.1.1.1). Catalysed by S-(hydroxymethyl)glutathione dehydrogenase / alcohol dehydrogenase: 124385887, adh5 (124385937), 124401236.
* Aldophosphamide => Carboxyphosphamide. Aldophosphamide + NAD+ + H2O <=> Carboxyphosphamide + NADH + H+ (R08282, EC 1.2.1.5). Catalysed by aldehyde dehydrogenase (NAD(P)+): aldh3b1 (124397111).
* Aldophosphamide => Carboxyphosphamide. Aldophosphamide + NADP+ + H2O <=> Carboxyphosphamide + NADPH + H+ (R08283, EC 1.2.1.5). Catalysed by aldehyde dehydrogenase (NAD(P)+): aldh3b1.
* 2-Phenyl-1,3-propanediol monocarbamate => 3-Carbamoyl-2-phenylpropionaldehyde. 2-Phenyl-1,3-propanediol monocarbamate + NAD+ <=> 3-Carbamoyl-2-phenylpropionaldehyde + NADH + H+ (R08306, EC 1.1.1.1). Catalysed by S-(hydroxymethyl)glutathione dehydrogenase / alcohol dehydrogenase: 124385887, adh5, 124401236.
* 3-Carbamoyl-2-phenylpropionaldehyde => 3-Carbamoyl-2-phenylpropionic acid. 3-Carbamoyl-2-phenylpropionaldehyde + NAD+ + H2O <=> 3-Carbamoyl-2-phenylpropionic acid + NADH + H+ (R08307, EC 1.2.1.5). Catalysed by aldehyde dehydrogenase (NAD(P)+): aldh3b1.
* 4-Hydroxy-5-phenyltetrahydro-1,3-oxazin-2-one => 5-Phenyl-1,3-oxazinane-2,4-dione. 4-Hydroxy-5-phenyltetrahydro-1,3-oxazin-2-one + NAD+ <=> 5-Phenyl-1,3-oxazinane-2,4-dione + NADH + H+ (R08310, EC 1.1.1.1). Catalysed by S-(hydroxymethyl)glutathione dehydrogenase / alcohol dehydrogenase: 124385887, adh5, 124401236.
* Didemethylcitalopram => Citalopram aldehyde. Didemethylcitalopram + H2O + Oxygen <=> Citalopram aldehyde + Ammonia + Hydrogen peroxide (R08348, EC 1.4.3.4). Catalysed by monoamine oxidase: maoa (124383047), si:ch211-127i16.2 (124393048).
* Citalopram aldehyde => Citalopram propionic acid. Citalopram aldehyde + H2O + Oxygen <=> Citalopram propionic acid + Hydrogen peroxide (R08349, EC 1.2.3.1). Catalysed by aldehyde oxidase: aox6 (124379761).
* Demethylcitalopram => Citalopram aldehyde. Demethylcitalopram + Oxygen + H2O <=> Citalopram aldehyde + Methylamine + Hydrogen peroxide (R08347, EC 1.4.3.4). Catalysed by monoamine oxidase: maoa, si:ch211-127i16.2.
* Citalopram (USP/INN) => Citalopram aldehyde. Citalopram + Oxygen + H2O <=> Citalopram aldehyde + Dimethylamine + Hydrogen peroxide (R08346, EC 1.4.3.4). Catalysed by monoamine oxidase: maoa, si:ch211-127i16.2.

The pathway described above: Drug metabolism - cytochrome P450 - Silurus meridionalis (southern catfish)
KEGG pathway smeo00982
Class: Metabolism > Xenobiotics biodegradation and metabolism
